MapMan bin: Photosynthesis > photophosphorylation > chlororespiration > NADH dehydrogenase-like (NDH) complex > lumen subcomplex L
Species: Eragrostis curvula
Database: MapMan bin assignment (PLAZA 5.0)
Identifier: 1.1.8.1.4
Parent bin: Photosynthesis > photophosphorylation > chlororespiration > NADH dehydrogenase-like (NDH) complex
Child terms with annotated genes: Photosynthesis > photophosphorylation > chlororespiration > NADH dehydrogenase-like (NDH) complex > lumen subcomplex L > component PnsL1 (1); Photosynthesis > photophosphorylation > chlororespiration > NADH dehydrogenase-like (NDH) complex > lumen subcomplex L > component PnsL2/PQL1 (1); Photosynthesis > photophosphorylation > chlororespiration > NADH dehydrogenase-like (NDH) complex > lumen subcomplex L > component PnsL3/PQL2 (1); Photosynthesis > photophosphorylation > chlororespiration > NADH dehydrogenase-like (NDH) complex > lumen subcomplex L > component PnsL4 (1); Photosynthesis > photophosphorylation > chlororespiration > NADH dehydrogenase-like (NDH) complex > lumen subcomplex L > component PnsL5 (1)

Photosynthesis > photophosphorylation > chlororespiration > NADH dehydrogenase-like (NDH) complex > lumen subcomplex L > component PnsL1 (1):
EJB05_07120

Photosynthesis > photophosphorylation > chlororespiration > NADH dehydrogenase-like (NDH) complex > lumen subcomplex L > component PnsL2/PQL1 (1):
EJB05_21117

Photosynthesis > photophosphorylation > chlororespiration > NADH dehydrogenase-like (NDH) complex > lumen subcomplex L > component PnsL3/PQL2 (1):
EJB05_13652

Photosynthesis > photophosphorylation > chlororespiration > NADH dehydrogenase-like (NDH) complex > lumen subcomplex L > component PnsL4 (1):
EJB05_20047

Photosynthesis > photophosphorylation > chlororespiration > NADH dehydrogenase-like (NDH) complex > lumen subcomplex L > component PnsL5 (1):
EJB05_34551
